(S)-allantoin degradation in Actinacidiphila alni

Class: Nitrogen metabolism. Proteins placed by automatic annotation (unreviewed entries).

Sub-pathway: (S)-ureidoglycolate from allantoate (aminidohydrolase route)
Step 1 of 1: allantoicase (EC 3.5.3.4). Genes: alc (SAMN05216251_101204, A0A1I1X582)
  allantoate + H2O = (S)-ureidoglycolate + urea [RHEA:11016]
